Sec pathway in Methylomusa anaerophila MMFC1

Genome GCF_003966895.1 (Negativicutes); 7 of 9 orthologous groups present.

- SecA, Preprotein translocase subunit SecA (COG0653): MAMMFC1_RS11865 (WP_126308713.1, 836 aa), MAMMFC1_RS21970 (WP_197723934.1, 264 aa), MAMMFC1_RS21975 (WP_197723935.1, 255 aa)
- SecE, Preprotein translocase subunit SecE (COG0690): MAMMFC1_RS09980 (WP_126308374.1, 71 aa)
- SecG, Protein translocase subunit SecG (COG1314): MAMMFC1_RS12095 (WP_126308754.1, 76 aa)
- SecY, Preprotein translocase subunit SecY (COG0201): MAMMFC1_RS10150 (WP_126308404.1, 418 aa)
- Srp, Signal recognition particle GTPase Srp/Ffh (COG0541): MAMMFC1_RS19375 (WP_126310076.1, 448 aa)
- FtsY, Signal recognition particle GTPase FtsY (COG0552): MAMMFC1_RS19385 (WP_126310078.1, 305 aa)
- YidC, Membrane protein insertase Oxa1/YidC/SpoIIIJ (COG0706): MAMMFC1_RS06055 (WP_126310473.1, 208 aa)
Not found in this genome: SecB (COG1952), Oxa1 (COG1422)
